Glycine biosynthesis in Mycolicibacterium agri

Class: Amino-acid biosynthesis. Proteins placed by automatic annotation (unreviewed entries).

Sub-pathway: glycine from L-serine
Step 1 of 1: glycine hydroxymethyltransferase (EC 2.1.2.1). Genes: glyA (CQY20_28815, A0A2A7MR79), glyA (CQY20_05505, A0A2A7NCE2)
  (6R)-5,10-methylene-5,6,7,8-tetrahydrofolate + glycine + H2O = (6S)-5,6,7,8-tetrahydrofolate + L-serine [RHEA:15481]
